NAD metabolism in Ochrobactrum intermedium LMG 3301
Subsystem of AGORA2 Ochrobactrum intermedium LMG 3301, a genome-scale metabolic model of Ochrobactrum intermedium LMG 3301, version 2.01. It holds 17 reactions and 21 genes.
Reactions are grouped by the subsystem they have in other AGORA2 strains.

reaction | equation | compartment | EC | gene rule | PMID
L-aspartate oxidase | L-aspartate + Water + O2 → Hydrogen peroxide + Ammonium + Oxaloacetate | cytoplasm | 1.4.3.16 | g.2725.peg.3950 or g.2725.peg.3755 | -
L-aspartate oxidase | L-aspartate + O2 → Hydrogen peroxide + proton + Iminoaspartate | cytoplasm | 1.4.3.16 | g.2725.peg.3755 or g.2725.peg.3950 | -
quinolinate synthase | Dihydroxyacetone phosphate + Iminoaspartate → 2 Water + hydrogenphosphate + quinolinate(2-) | cytoplasm | 4.1.99.- | 641118.3.peg.381 | -
Nicotinate-Nucleotide Diphosphorylase (Carboxylating) | 2 proton + 5-Phospho-alpha-D-ribose 1-diphosphate + quinolinate(2-) → Carbon dioxide + Nicotinate D-ribonucleotide + Diphosphate | cytoplasm | 2.4.2.19 | 641118.3.peg.384 | -
Nicotinate-Nucleotide Adenylyltransferase | ATP + proton + Nicotinate D-ribonucleotide → Deamino-NAD+ + Diphosphate | cytoplasm | 2.7.7.1, 2.7.7.18 | 641118.3.peg.2245 | -
NAD synthase (nh3) | ATP + Deamino-NAD+ + Ammonium → AMP + proton + Nicotinamide adenine dinucleotide + Diphosphate | cytoplasm | 6.3.1.5, 6.3.5.1 | 641118.3.peg.1246 | -
NAD Synthase (Glutamine-Hydrolysing) | ATP + Deamino-NAD+ + L-glutamine + Water → AMP + L-glutamate + proton + Nicotinamide adenine dinucleotide + Diphosphate | cytoplasm | 6.3.5.1 | g.2725.peg.639 | -
Nicotinate-nucleotide dimethylbenzimidazole phosphoribosyltransferase | 5,6-Dimethylbenzimidazole + Nicotinate D-ribonucleotide → N1-(5-Phospho-alpha-D-ribosyl)-5,6-dimethylbenzimidazole + proton + Nicotinate | cytoplasm | 2.4.2.21 | g.2725.peg.403 | -
NAPRTase | proton + Nicotinate + 5-Phospho-alpha-D-ribose 1-diphosphate → Nicotinate D-ribonucleotide + Diphosphate | cytoplasm | 2.4.2.11 | g.2725.peg.679 | -
Nicotinamide-D-Ribonucleotide Amidohydrolase | Water + NMN ⇌ Ammonium + Nicotinate D-ribonucleotide | cytoplasm | 3.5.1.42 | g.2725.peg.1441 | -
L-aspartate oxidase | L-aspartate + FMN → Reduced FMN + proton + Iminoaspartate | cytoplasm | 1.4.3.16 | 641118.3.peg.382 or 641118.3.peg.383 | -
NAD Kinase | ATP + Nicotinamide adenine dinucleotide → ADP + proton + Nicotinamide adenine dinucleotide phosphate | cytoplasm | 2.7.1.23 | g.2725.peg.339 | -
NAD kinase (dTTP) | dTTP + Nicotinamide adenine dinucleotide → dTDP + proton + Nicotinamide adenine dinucleotide phosphate | cytoplasm | 2.7.1.23 | g.2725.peg.339 | -
nicotinamide-nucleotide adenylyltransferase | ATP + proton + NMN → Nicotinamide adenine dinucleotide + Diphosphate | cytoplasm | 2.7.7.1, 2.7.7.18 | g.2725.peg.4452 or g.2725.peg.4247 or g.2725.peg.1555 | -
NMN phosphatase | ADP + proton + NMN → ATP + N-Ribosylnicotinamide | cytoplasm | 3.1.3.2 | g.2725.peg.2628 | -
nicotinamidase | Water + Nicotinamide → Nicotinate + Ammonium | cytoplasm | 3.5.1.19 | g.2725.peg.163 | -
NAD(P) transhydrogenase (B-specific) | Nicotinamide adenine dinucleotide + Nicotinamide adenine dinucleotide phosphate - reduced ⇌ Nicotinamide adenine dinucleotide - reduced + Nicotinamide adenine dinucleotide phosphate | cytoplasm | 1.6.1.1 | g.2725.peg.1476 or g.2725.peg.1374 or g.2725.peg.1723 | -

Genes: g.2725.peg.3950, g.2725.peg.3755, 641118.3.peg.382, 641118.3.peg.383, g.2725.peg.339, 641118.3.peg.1246, g.2725.peg.639, g.2725.peg.679, g.2725.peg.4452, g.2725.peg.4247, g.2725.peg.1555, g.2725.peg.2628, g.2725.peg.163, 641118.3.peg.2245, g.2725.peg.403, 641118.3.peg.384, 641118.3.peg.381, g.2725.peg.1476, g.2725.peg.1374, g.2725.peg.1723, g.2725.peg.1441